One subsystem of EMBL GEMs Devosia soli GH2 10, a genome-scale metabolic model of Devosia soli GH2 10: 6 reactions and 2 genes.
The model file names no subsystems; reactions are grouped by the subsystem or pathway that their identifiers have in BiGG, VMH, KEGG or MetaCyc, so a group may be only a fragment of its pathway.

- H2O + Xylan (4 backbone units, 1 glcur side chain) <=> D-Glucuronate + Xylotetraose in the cytosol. Alpha-glucuronidase, de-branching xylan, no gene assigned.
- 3 H2O + Xylotetraose <=> 4 D-Xylose in the cytosol. Exo-xylosidase, encoded by WP_046143397.1.
- 2 H2O + Xylotriose <=> 3 D-Xylose in the cytosol. Exo-xylosidase, encoded by WP_046143397.1.
- H2O + Xylobiose <=> 2 D-Xylose in the cytosol. Exo-xylosidase, encoded by WP_046143397.1.
- H2O + Xylan (12 backbone units, 3 glcur side chain) => Xylan (4 backbone units, 1 glcur side chain) + Xylan (8 backbone units, 2 glcur side chain) in the extracellular space. Xylanase (endo-acting) (extracellular), encoded by WP_046143194.1.
- H2O + Xylan (8 backbone units, 2 glcur side chain) => 2 Xylan (4 backbone units, 1 glcur side chain) in the extracellular space. Xylanase (endo-acting) (extracellular), encoded by WP_046143194.1.

Genes: WP_046143194.1, WP_046143397.1

Subsystem: Xylan Metabolism